Pathway: Bacterial invasion of epithelial cells - Fomitiporia mediterranea
KEGG pathway fme05100
Organism: Fomitiporia mediterranea (Eukaryotes > Fungi > Basidiomycetes > Agaricomycetes)
The steps and any description are KEGG's general ones. This genome's genes are matched to them by orthology.
Class: Human Diseases > Infectious disease: bacterial

Many pathogenic bacteria can invade phagocytic and non-phagocytic cells and colonize them intracellularly, then become disseminated to other cells. Invasive bacteria induce their own uptake by non-phagocytic host cells (e.g. epithelial cells) using two mechanisms referred to as zipper model and trigger model. Listeria, Staphylococcus, Streptococcus, and Yersinia are examples of bacteria that enter using the zipper model. These bacteria express proteins on their surfaces that interact with cellular receptors, initiating signalling cascades that result in close apposition of the cellular membrane around the entering bacteria. Shigella and Salmonella are the examples of bacteria entering cells using the trigger model. These bacteria use type III secretion systems to inject protein effectors that interact with the actin cytoskeleton.

[Interactions and regulation (reference wiring, genes placed by orthology)]
* FOMMEDRAFT_26993 [CDC42] activates FOMMEDRAFT_144346 [WASL].
* FOMMEDRAFT_144346 [WASL] activates FOMMEDRAFT_99057 [ACTR2] group (FOMMEDRAFT_99057 [ACTR2], FOMMEDRAFT_103037 [ACTR3], FOMMEDRAFT_139721 [ARPC5], FOMMEDRAFT_108293 [ARPC4], FOMMEDRAFT_169456 [ARPC3], FOMMEDRAFT_124546 [ARPC1A_B], FOMMEDRAFT_122862 [ARPC2]).

[Genes]
* FOMMEDRAFT_26993: small GTPase Cdc42 [K04393]
* FOMMEDRAFT_144346: WH1-domain-containing protein [K23612]
* FOMMEDRAFT_99057: Actin/actin-like protein [K17260]
* FOMMEDRAFT_103037: actin binding protein [K18584]
* FOMMEDRAFT_124546: actin-related protein ARPC3 [K05757]
* FOMMEDRAFT_122862: actin-related protein ARPC2 [K05758]
* FOMMEDRAFT_169456: actin-related protein ARPC3 [K05756]
* FOMMEDRAFT_108293: arp2/3 complex [K05755]
* FOMMEDRAFT_139721: actin-related protein ARPC5 [K05754]
* FOMMEDRAFT_21037: septin ring protein [K16938]
* FOMMEDRAFT_115867: clathrin heavy chain [K04646]
* FOMMEDRAFT_141166: DNA-binding protein [K13728]
* FOMMEDRAFT_96248: small GTPase-binding protein [K04513]
